CDP-diacylglycerol biosynthesis in Desulfuromonas acetoxidans DSM 684

Class: Phospholipid metabolism. Proteins placed by automatic annotation (unreviewed entries).

Sub-pathway: CDP-diacylglycerol from sn-glycerol 3-phosphate
Step 3 of 3: phosphatidate cytidylyltransferase (EC 2.7.7.41). Genes: Dace_1952 (Q1K330)
  a 1,2-diacyl-sn-glycero-3-phosphate + CTP + H(+) = a CDP-1,2-diacyl-sn-glycerol + diphosphate [RHEA:16229]
